Organism: Elaeis guineensis
Source: MapMan bin assignment (PLAZA 5.0)

VRN/FIS/EMF core subcomplexes (9):
p5.00_sc00004_p0014, p5.00_sc00010_p0066, p5.00_sc00033_p0241, p5.00_sc00062_p0035, p5.00_sc00076_p0039, p5.00_sc00080_p0112, p5.00_sc00161_p0023, p5.00_sc00284_p0011, p5.00_sc00320_p0003

Associated protein factors (20):
p5.00_sc00010_p0168, p5.00_sc00173_p0004, p5.00_sc00129_p0007, p5.00_sc00435_p0004, p5.00_sc00357_p0002, p5.00_sc00018_p0141, p5.00_sc00302_p0005, p5.00_sc00161_p0010, p5.00_sc00028_p0105, p5.00_sc00038_p0002, p5.00_sc00002_p0315, p5.00_sc00302_p0004, p5.00_sc00247_p0012, p5.00_sc00003_p0191, p5.00_sc00048_p0035, p5.00_sc00061_p0049, p5.00_sc00038_p0003, p5.00_sc00042_p0088, p5.00_sc00008_p0175, p5.00_sc00019_p0159

MapMan bin: Chromatin organisation > post-translational histone modification > histone lysine methylation > class-I histone methyltransferase activities > PRC2 histone methylation complex
Identifier: 12.3.3.2.1
Parent bin: Chromatin organisation > post-translational histone modification > histone lysine methylation > class-I histone methyltransferase activities
Child terms with annotated genes: Chromatin organisation > post-translational histone modification > histone lysine methylation > class-I histone methyltransferase activities > PRC2 histone methylation complex > VRN/FIS/EMF core subcomplexes (9); Chromatin organisation > post-translational histone modification > histone lysine methylation > class-I histone methyltransferase activities > PRC2 histone methylation complex > associated protein factors (20)
